L-arginine biosynthesis in Streptococcus infantis ATCC 700779

Class: Amino-acid biosynthesis. Proteins placed by automatic annotation (unreviewed entries).

Sub-pathway: carbamoyl phosphate from bicarbonate
Step 1 of 1: carbamoyl-phosphate synthase (glutamine-hydrolyzing) (EC 6.3.5.5). Genes: carA (HMPREF9423_0510, E8JYZ4)
  hydrogencarbonate + L-glutamine + 2 ATP + H2O = carbamoyl phosphate + L-glutamate + 2 ADP + phosphate + 2 H(+) [RHEA:18633]
  L-glutamine + H2O = L-glutamate + NH4(+) [RHEA:15889]
Step 1 of 1: carbamoyl-phosphate synthase (glutamine-hydrolyzing) (EC 6.3.5.5); carbamoyl-phosphate synthase (ammonia) (EC 6.3.4.16). Genes: carB (HMPREF9423_0511, E8JYZ5)
  hydrogencarbonate + L-glutamine + 2 ATP + H2O = carbamoyl phosphate + L-glutamate + 2 ADP + phosphate + 2 H(+) [RHEA:18633]
  hydrogencarbonate + NH4(+) + 2 ATP = carbamoyl phosphate + 2 ADP + phosphate + 2 H(+) [RHEA:18029]

Not placed at a step:
Other members. Genes: argR (HMPREF9423_0926, E8K0B3), argR (HMPREF9423_1722, E8K2K9)
